Organism: Solanum lycopersicum
Source: MapMan bin assignment (MapMan store resource 539)

Genes assigned to this bin (1):
- EMF2 (polycomb group protein EMBRYONIC FLOWER 2)

MapMan bin: Chromatin organisation > post-translational histone modification > histone methylation > lysine methylation > class-I histone methyltransferase activities > PRC2 histone methylation complex > VRN/FIS/EMF core subcomplexes > component EMF2/VRN2/FIS2
Identifier: 12.3.1.1.2.1.1.3
Parent bin: Chromatin organisation > post-translational histone modification > histone methylation > lysine methylation > class-I histone methyltransferase activities > PRC2 histone methylation complex > VRN/FIS/EMF core subcomplexes
